GA12 biosynthesis

Organism: Citrus clementina
Source: Plant Reactome R-CCL-1119557; GO: gibberellin 12 biosynthetic process (GO:0033470)

Inferred computationally, by protein orthology, from the curated rice pathway; names of forms and residue numbers follow that pathway's proteins.

Parent pathway: Hormone signaling, transport, and metabolism

Steps in order:

Step 1: Ent-kaurene oxidase
ent-kaur-16-ene + O2 + NADPH + H+ → H2O + NADP+ + ent-kaur-16-en-19-ol
Location: cytosol
Where:
  ent-kaur-16-ene = ent-kaurene
Leads to: step 2

Step 2: ent-kaur-16-en-19-ol+NADPH+H++O2->ent-kaur-16-en-19-al+NADP++H2O
ent-kaur-16-en-19-ol + NADPH + H+ + O2 → ent-kaur-16-en-19-al + NADP+ + H2O
Location: cytosol
Leads to: step 3

Step 3: ent-kaur-16-en-19-al+NADPH+H++O2->ent-kaurenoate+NADP++H2O
ent-kaur-16-en-19-al + NADPH + H+ + O2 → ent-kaurenoate + NADP+ + H2O
Location: cytosol
Enzyme or catalyst: Ent-kaurene oxidase [endoplasmic reticulum membrane], ent-kaurene oxidase activity (EC 1.14.14.86)
Where:
  ent-kaurenoate = ent-kaur-16-en-19-oic acid
  Ent-kaurene oxidase = any of Homologues of ent-kaurene oxidase
  Homologues of ent-kaurene oxidase = any of LOC18043188, CICLE_v10000902mg, CICLE_v10001179mg
Leads to: step 4

Step 4: Ent-kaurenoic acid oxidase
ent-kaurenoate + O2 + NADPH + H+ → ent-7-alpha-hydroxykaurenoate + H2O + NADP+
Location: cytosol
Enzyme or catalyst: LOC18046916, ent-kaurenoic acid monooxygenase activity (EC 1.14.14.107)
Where:
  ent-7-alpha-hydroxykaurenoate = ent-7alpha-hydroxykaur-16-en-19-oic acid
Leads to: step 5

Step 5: ent-7-alpha-hydroxykaurenoate+NADPH+H++O2->GA12-aldehyde+NADP++H2O
ent-7-alpha-hydroxykaurenoate + NADPH + H+ + O2 → GA12-aldehyde + NADP+ + H2O
Location: cytosol
Enzyme or catalyst: LOC18046916, obsolete ent-7-alpha-hydroxykaurenoate oxidase activity
Where:
  GA12-aldehyde = gibberellin A12 aldehyde
Leads to: step 6

Step 6: GA12-aldehyde+NADPH+O2->GA12+NADP++H2O
GA12-aldehyde + NADPH + H+ + O2 → GA12 + NADP+ + H2O
Location: cytosol
Enzyme or catalyst: LOC18046916, obsolete gibberellin 12-aldehyde oxidase activity
Where:
  GA12 = gibberellin A12

Members (4): CICLE_v10000902mg, CICLE_v10001179mg, LOC18043188, LOC18046916